# Isocitrate dehydrogenase [NADP] cytoplasmic (IDH1, UniProt Q3SYV2)

Organism: Bos taurus
EC: 1.1.1.42
Copies in the complex: 2

## Function
May act as a corneal epithelial crystallin and may be involved in maintaining corneal epithelial transparency.

## Reactions catalysed
Isocitric acid + NADP => Oxoglutaric acid + NADPH + Carbon dioxide